L-histidine biosynthesis in Clostridium thermosuccinogenes

Class: Amino-acid biosynthesis. Proteins placed by automatic annotation (unreviewed entries).

Sub-pathway: L-histidine from 5-phospho-alpha-D-ribose 1-diphosphate
Step 1 of 9: ATP phosphoribosyltransferase (EC 2.4.2.17). Genes: hisG (CDQ84_10465, A0A2K2FIR3)
  1-(5-phospho-beta-D-ribosyl)-ATP + diphosphate = 5-phospho-alpha-D-ribose 1-diphosphate + ATP [RHEA:18473]
Step 3 of 9: phosphoribosyl-AMP cyclohydrolase (EC 3.5.4.19); phosphoribosyl-ATP diphosphatase (EC 3.6.1.31). Genes: hisI (CDQ84_10510, A0A2K2FIQ4)
  1-(5-phospho-beta-D-ribosyl)-5'-AMP + H2O = 1-(5-phospho-beta-D-ribosyl)-5-[(5-phospho-beta-D-ribosylamino)methylideneamino]imidazole-4-carboxamide [RHEA:20049]
  1-(5-phospho-beta-D-ribosyl)-ATP + H2O = 1-(5-phospho-beta-D-ribosyl)-5'-AMP + diphosphate + H(+) [RHEA:22828]
Step 4 of 9: 1-(5-phosphoribosyl)-5-[(5-phosphoribosylamino)methylideneamino]imidazole-4-carboxamide isomerase (EC 5.3.1.16). Genes: hisA (CDQ84_10500, A0A2K2FIQ8)
  1-(5-phospho-beta-D-ribosyl)-5-[(5-phospho-beta-D-ribosylamino)methylideneamino]imidazole-4-carboxamide = 5-[(5-phospho-1-deoxy-D-ribulos-1-ylimino)methylamino]-1-(5-phospho-beta-D-ribosyl)imidazole-4-carboxamide [RHEA:15469]
Step 5 of 9: imidazole glycerol-phosphate synthase (EC 4.3.2.10). Genes: hisF (CDQ84_10505, A0A2K2FIS0)
  5-[(5-phospho-1-deoxy-D-ribulos-1-ylimino)methylamino]-1-(5-phospho-beta-D-ribosyl)imidazole-4-carboxamide + L-glutamine = D-erythro-1-(imidazol-4-yl)glycerol 3-phosphate + 5-amino-1-(5-phospho-beta-D-ribosyl)imidazole-4-carboxamide + L-glutamate + H(+) [RHEA:24793]
Step 5 of 9: imidazole glycerol-phosphate synthase (EC 4.3.2.10); glutaminase (EC 3.5.1.2). Genes: hisH (CDQ84_10495, A0A2K2FDL7)
  5-[(5-phospho-1-deoxy-D-ribulos-1-ylimino)methylamino]-1-(5-phospho-beta-D-ribosyl)imidazole-4-carboxamide + L-glutamine = D-erythro-1-(imidazol-4-yl)glycerol 3-phosphate + 5-amino-1-(5-phospho-beta-D-ribosyl)imidazole-4-carboxamide + L-glutamate + H(+) [RHEA:24793]
  L-glutamine + H2O = L-glutamate + NH4(+) [RHEA:15889]
Step 6 of 9: imidazoleglycerol-phosphate dehydratase (EC 4.2.1.19). Genes: hisB (CDQ84_10480, A0A2K2FDI3)
  D-erythro-1-(imidazol-4-yl)glycerol 3-phosphate = 3-(imidazol-4-yl)-2-oxopropyl phosphate + H2O [RHEA:11040]
Step 7 of 9: histidinol-phosphate transaminase (EC 2.6.1.9). Genes: hisC (CDQ84_10475, A0A2K2FIT3)
  L-histidinol phosphate + 2-oxoglutarate = 3-(imidazol-4-yl)-2-oxopropyl phosphate + L-glutamate [RHEA:23744]
Step 8 of 9: histidinol-phosphatase (EC 3.1.3.15). Genes: CDQ84_07145 (A0A2K2FMH6)
  L-histidinol phosphate + H2O = L-histidinol + phosphate [RHEA:14465]
Step 9 of 9: histidinol dehydrogenase (EC 1.1.1.23). Genes: hisD (CDQ84_10470, A0A2K2FIQ1)
  L-histidinol + 2 NAD(+) + H2O = L-histidine + 2 NADH + 3 H(+) [RHEA:20641]

Not placed at a step:
Member: histidine--tRNA ligase (EC 6.1.1.21). Genes: hisZ (CDQ84_10460, A0A2K2FDK9)
  tRNA(His) + L-histidine + ATP = L-histidyl-tRNA(His) + AMP + diphosphate + H(+) [RHEA:17313]
